XMP biosynthesis via salvage pathway in Tepidamorphus gemmatus

Class: Purine metabolism. Proteins placed by automatic annotation (unreviewed entries).

Sub-pathway: XMP from xanthine
Step 1 of 1: xanthine phosphoribosyltransferase (EC 2.4.2.22); hypoxanthine phosphoribosyltransferase (EC 2.4.2.8). Genes: gpt (EDC22_102366, A0A4R3MLB8)
  XMP + diphosphate = xanthine + 5-phospho-alpha-D-ribose 1-diphosphate [RHEA:10800]
  GMP + diphosphate = guanine + 5-phospho-alpha-D-ribose 1-diphosphate [RHEA:25424]
  IMP + diphosphate = hypoxanthine + 5-phospho-alpha-D-ribose 1-diphosphate [RHEA:17973]
